Myo-inositol degradation into D-glucuronate in Oryctolagus cuniculus

Class: Polyol metabolism. Proteins placed by automatic annotation (unreviewed entries).

Sub-pathway: D-glucuronate from myo-inositol
Step 1 of 1: inositol oxygenase (EC 1.13.99.1). Genes: ENSOCUG00000028220.2 (G1TNS9)
  myo-inositol + O2 = D-glucuronate + H2O + H(+) [RHEA:23696]
